A KEGG organism pathway
Organism: Thauera sinica (Prokaryotes > Bacteria > Betaproteobacteria > Thauera)
Projected from a reference pathway through KEGG orthologs, so not all of it need apply to this organism.

## Reactions
1-Acyl-sn-glycerol 3-phosphate => Phosphatidate. Phosphatidate + CoA <=> 1-Acyl-sn-glycerol 3-phosphate + Acyl-CoA (R02241, EC 2.3.1.51). Catalysed by 1-acyl-sn-glycerol-3-phosphate acyltransferase: CCZ27_00685, CCZ27_01840.
D-Glucose 1-phosphate => UDP-glucose. UTP + D-Glucose 1-phosphate <=> Diphosphate + UDP-glucose (R00289, EC 2.7.7.9). Catalysed by UTP---glucose-1-phosphate uridylyltransferase: CCZ27_11705.
Glycerol => sn-Glycerol 3-phosphate. ATP + Glycerol <=> ADP + sn-Glycerol 3-phosphate (R00847, EC 2.7.1.30). Catalysed by glycerol kinase: glpK (CCZ27_13110).
Acyl phosphate + sn-Glycerol 3-phosphate => 1-Acyl-sn-glycerol 3-phosphate. Acyl phosphate + sn-Glycerol 3-phosphate <=> 1-Acyl-sn-glycerol 3-phosphate + Orthophosphate (R12241, EC 2.3.1.275). Catalysed by acyl phosphate:glycerol-3-phosphate acyltransferase: CCZ27_03000.
1,2-Diacyl-sn-glycerol => Phosphatidate. ATP + 1,2-Diacyl-sn-glycerol <=> ADP + Phosphatidate (R02240, EC 2.7.1.107). Catalysed by diacylglycerol kinase (ATP): CCZ27_07780.
1,2-Diacyl-sn-glycerol => 1,2-Diacyl-3-alpha-D-glucosyl-sn-glycerol. UDP-glucose + 1,2-Diacyl-sn-glycerol <=> UDP + 1,2-Diacyl-3-alpha-D-glucosyl-sn-glycerol (R10850, EC 2.4.1.337). Catalysed by 1,2-diacylglycerol 3-alpha-glucosyltransferase: CCZ27_11300.
D-Glyceraldehyde <=> D-Glycerate. D-Glyceraldehyde + NAD+ + H2O <=> D-Glycerate + NADH + H+ (R01752, EC 1.2.1.3). Catalysed by aldehyde dehydrogenase (NAD+): CCZ27_18335.
D-Glycerate => 2-Phospho-D-glycerate. D-Glycerate + ATP <=> 2-Phospho-D-glycerate + ADP (R08572, EC 2.7.1.165). Catalysed by glycerate 2-kinase: CCZ27_15390.
Acyl-[acyl-carrier protein] => Acyl phosphate. Acyl-[acyl-carrier protein] + Orthophosphate <=> Acyl phosphate + Acyl-carrier protein (R12240, EC 2.3.1.274). Catalysed by phosphate acyltransferase: CCZ27_07200.

This pathway is Glycerolipid metabolism - Thauera sinica.
KEGG pathway thk00561
Class: Metabolism > Lipid metabolism
